Organism: Allochromatium vinosum DSM 180. Proteins placed by automatic annotation (unreviewed entries).

Sub-pathway: XMP from IMP
Step 1 of 1: IMP dehydrogenase (EC 1.1.1.205). Genes: guaB (Alvin_2708, D3RQ06)
  IMP + NAD(+) + H2O = XMP + NADH + H(+) [RHEA:11708]

Pathway: XMP biosynthesis via de novo pathway (purine metabolism) in Allochromatium vinosum DSM 180.
